Benzoate degradation (catBCIJFD Operon activation) (SMP0536217)

Organism: Prevotella bivia DSM 20514
Category: Metabolite Pathway / Metabolic
Propagated by homology from SMP0290490

Description
The benzoate degradation pathway involves the conversion of benzoate into intermediates that can enter central metabolic pathways such as the TCA cycle. This process is mediated by the catBCIJFD operon, which encodes enzymes responsible for the ortho-cleavage pathway of catechol, a key intermediate in benzoate catabolism. The catBCIJFD operon is made up of 6 genes (catB, catC, catI, catJ, catF and catD). It is regulated by two genes outside of the operon - CatM and an adjacent gene, benM, which encode LysR-type transcriptional regulators that can act both as activators and repressors of the catBCIJFD operon. cis,cis-muconate (CCM), produced from catechol ring cleavage, interacts with the LysR-type transcriptional regulator, to activate expression catBCIJFD operon. catB encodes Muconate cycloisomerase 1, an enzyme that converts cis,cis-muconate (a product of catechol cleavage) into muconolactone, catC encodes Muconolactone Delta-isomerase, which converts muconolactone into beta-ketoadipate enol-lactone, catD encodes β-ketoadipate enol-lactone hydrolase II also referred to as 3-oxoadipate enol-lactonase 2, which catalyzes the formation of beta-ketoadipate from beta-ketoadipate enol-lactone, catI and catJ encode 3-oxoadipate CoA-transferase subunit A and 3-oxoadipate CoA-transferase subunit B, which catalyze conversion of beta-ketoadipate to beta-ketoadipyl-CoA and lastly, catF encodes Beta-ketoadipyl-CoA thiolase, which converts beta-ketoadipyl-CoA into Succinyl-CoA and Acetyl-CoA which can then enter the TCA cycle.

Proteins
Transcriptional regulator; Aminoacyl-histidine dipeptidase; Enolase

Genes in the diagram
catB, catC, catI, catJ, catF, catD

Compounds and other labels in the diagram
3-Oxoadipyl-CoA; Acetyl-CoA; Catechol; cis,cis-Muconic acid; Coenzyme A; Hydrogen Ion; Oxygen; Promoter; Succinic acid; Succinyl-CoA; transcriptional regulator; Water